1,4-dihydroxy-2-naphthoate biosynthesis in Aminomonas paucivorans DSM 12260

Class: Quinol/quinone metabolism. Proteins placed by automatic annotation (unreviewed entries).

Other members. Genes: Apau_2297 (E3CZS2)
